Phenylalanine metabolism - Lutaonella thermophila JCM 15069
KEGG pathway ltp00360
Organism: Lutaonella thermophila JCM 15069
Projected from a reference pathway through KEGG orthologs, so not all of it need apply to this organism.
Only part of this genome's gene assignments is listed here.
Class: Metabolism > Amino acid metabolism

Reactions:
  Phenylpyruvate <=> L-Phenylalanine. L-Phenylalanine + 2-Oxoglutarate <=> Phenylpyruvate + L-Glutamate (R00694, EC 2.6.1.9). Catalysed by histidinol-phosphate aminotransferase: hisC (JCM15069_16220).
